Organism: Herbiconiux ginsengi. Proteins placed by automatic annotation (unreviewed entries).

Other members. Genes: SAMN05216554_1362 (A0A1H3MC34)

Pathway: phytoene biosynthesis (carotenoid biosynthesis) in Herbiconiux ginsengi.
